Glyoxylate cycle in Lysinibacillus telephonicus

Class: Carbohydrate metabolism. Proteins placed by automatic annotation (unreviewed entries).

Sub-pathway: (S)-malate from isocitrate
Step 2 of 2: malate synthase (EC 2.3.3.9). Genes: aceB (EKG35_18775, A0A3S0HUQ2)
  glyoxylate + acetyl-CoA + H2O = (S)-malate + CoA + H(+) [RHEA:18181]
